Starch and sucrose metabolism in Chelativorans sp. BNC1
Subsystem of KBase model GCF_000014245.1, a genome-scale metabolic model of Chelativorans sp. BNC1. It holds 7 reactions and 5 genes.
The model file names no subsystems; reactions are grouped by the subsystem or pathway that their identifiers have in BiGG, VMH, KEGG or MetaCyc, so a group may be only a fragment of its pathway.

reaction | equation | compartment | EC | gene rule | PMID
rxn00022_c0: maltose glucohydrolase | H2O + Maltose => 2 D-Glucose | cytosol | 3.2.1.20 | MESO_RS20420 | -
rxn08127_c0: Amylomaltase (maltotetraose) | Maltose + Maltotetraose <=> D-Glucose + Maltopentaose | cytosol | 2.4.1.25, 2.4.1.8, 3.2.1.20 | MESO_RS15315 | -
rxn08128_c0: Amylomaltase (maltopentaose) | Maltose + Maltopentaose <=> D-Glucose + Maltohexaose | cytosol | 2.4.1.25, 2.4.1.8, 3.2.1.20 | MESO_RS15315 | -
rxn08126_c0: Amylomaltase (maltotriose) | Maltose + Amylotriose <=> D-Glucose + Maltotetraose | cytosol | 2.4.1.25, 2.4.1.8, 3.2.1.20 | MESO_RS15315 | -
rxn00606_c0: alpha,alpha-Trehalose-6-phosphate phosphoglucohydrolase | D-Glucose + D-glucose-6-phosphate => H2O + Trehalose 6-phosphate | cytosol | 3.2.1.122, 3.2.1.93 | - | -
rxn02004_c0: Trehalose-6-phosphate phosphohydrolase | H2O + Trehalose 6-phosphate => Phosphate + TRHL | cytosol | 3.1.3.12 | MESO_RS09505 | -
rxn01134_c0: Maltose alpha-D-glucosylmutase | Maltose <=> TRHL | cytosol | 5.4.99.16 | MESO_RS20415 and MESO_RS15335 | -